Calvin cycle in Rhizomicrobium palustre

Class: Carbohydrate biosynthesis. Proteins placed by automatic annotation (unreviewed entries).

Member: fructose-bisphosphate aldolase (EC 4.1.2.13). Genes: FHS83_002018 (A0A846N0J3)
  beta-D-fructose 1,6-bisphosphate = D-glyceraldehyde 3-phosphate + dihydroxyacetone phosphate [RHEA:14729]
